A KEGG organism pathway
Organism: Mycolicibacterium smegmatis MC2 155 (Prokaryotes > Bacteria > Actinomycetota > Mycolicibacterium)
Genes are placed on KEGG's reference pathway by orthology. The organism may not use every step.

## Reactions
- L-Glutamate => L-Glutamyl 5-phosphate. ATP + L-Glutamate <=> ADP + L-Glutamyl 5-phosphate (R00239, EC 2.7.2.11). Catalysed by glutamate 5-kinase: LJ00_22860.
- L-Glutamyl 5-phosphate => L-Glutamate 5-semialdehyde. L-Glutamate 5-semialdehyde + Orthophosphate + NADP+ <=> L-Glutamyl 5-phosphate + NADPH + H+ (R03313, EC 1.2.1.41). Catalysed by glutamate-5-semialdehyde dehydrogenase: proA (LJ00_22685).

This pathway is Carbapenem biosynthesis - Mycolicibacterium smegmatis MC2 155.
KEGG pathway msb00332
Class: Metabolism > Biosynthesis of other secondary metabolites

Carbapenems are broad-spectrum beta-lactam antibiotics, which are often considered as the antibiotics of last resort. A naturally occurring carbapenem, thienamycin, was first discovered in Streptomyces cattleya. This diagram shows how a simple carbapenem, carbapenem-3-carboxylate, is synthesized from malonyl-CoA and pyrroline-5-carboxylate. For structurally complex carbapenems, such as thienamycin, olivanic acid, epi-thienamycin and carbapenems of the OA-6129 group, uncertainty remains about the mechanism and timing for the inversion of the C-5 carbapenam bridgehead, the desaturation of the C-2/C-3 bond and the attachment of the C-2 and C-6 side chains.
